A KEGG organism pathway
Organism: Devosia polycyclovorans (Prokaryotes > Bacteria > Alphaproteobacteria > Devosia)
Projected from a reference pathway through KEGG orthologs, so not all of it need apply to this organism.

Reaction sequence 1:
1. D-Glucuronate <=> D-Fructuronate (R01482, EC 5.3.1.12). Catalysed by glucuronate isomerase: uxaC (ACE4RL_17125).
2. D-Fructuronate <=> D-Mannonate. D-Mannonate + NAD+ <=> D-Fructuronate + NADH + H+ (R02454, EC 1.1.1.57). Catalysed by fructuronate reductase: ACE4RL_08545.
3. D-Mannonate <=> 2-Dehydro-3-deoxy-D-gluconate. D-Mannonate <=> 2-Dehydro-3-deoxy-D-gluconate + H2O (R05606, EC 4.2.1.8). Catalysed by mannonate dehydratase: uxuA (ACE4RL_07460); mannonate dehydratase: manD (ACE4RL_06210).
4. 2-Dehydro-3-deoxy-D-gluconate <=> 2-Dehydro-3-deoxy-6-phospho-D-gluconate. ATP + 2-Dehydro-3-deoxy-D-gluconate <=> ADP + 2-Dehydro-3-deoxy-6-phospho-D-gluconate (R01541, EC 2.7.1.45). Catalysed by 2-dehydro-3-deoxygluconokinase: ACE4RL_06200, ACE4RL_08540.
5. 2-Dehydro-3-deoxy-6-phospho-D-gluconate <=> Pyruvate + D-Glyceraldehyde 3-phosphate. 2-Dehydro-3-deoxy-6-phospho-D-gluconate <=> D-Glyceraldehyde 3-phosphate + Pyruvate (R05605, EC 4.1.2.14). Catalysed by 2-dehydro-3-deoxyphosphogluconate aldolase / (4S)-4-hydroxy-2-oxoglutarate aldolase: eda (ACE4RL_04890).

Further reactions:
  UDP-glucose <=> UDP-glucuronate. UDP-glucose + H2O + 2 NAD+ <=> UDP-glucuronate + 2 NADH + 2 H+ (R00286, EC 1.1.1.22). Catalysed by UDPglucose 6-dehydrogenase: ACE4RL_00580, ACE4RL_10350.
  D-Xylulose <=> D-Xylulose 5-phosphate. ATP + D-Xylulose <=> ADP + D-Xylulose 5-phosphate (R01639, EC 2.7.1.17). Catalysed by xylulokinase: xylB (ACE4RL_02235).
  D-Glucose 1-phosphate => UDP-glucose. UTP + D-Glucose 1-phosphate <=> Diphosphate + UDP-glucose (R00289, EC 2.7.7.9). Catalysed by UTP--glucose-1-phosphate uridylyltransferase: galU (ACE4RL_02305), galU (ACE4RL_10430), galU (ACE4RL_10545).
  D-Galacturonate <=> D-Tagaturonate (R01983, EC 5.3.1.12). Catalysed by glucuronate isomerase: uxaC.
  L-Xylulose <=> L-Lyxose (R01906, EC 5.3.1.-). Catalysed by L-rhamnose isomerase / sugar isomerase: rhaI (ACE4RL_15645).
  D-Xylose => D-Xylonolactone. D-Xylose + NAD+ <=> D-Xylonolactone + NADH + H+ (R01429, EC 1.1.1.175). Catalysed by D-xylose 1-dehydrogenase: ACE4RL_17475.
  D-Xylonate <=> 2-Dehydro-3-deoxy-D-xylonate. D-Xylonate <=> 2-Dehydro-3-deoxy-D-xylonate + H2O (R02429, EC 4.2.1.82). Catalysed by xylonate dehydratase: ACE4RL_12350.
  2,5-Dioxopentanoate => 2-Oxoglutarate. 2,5-Dioxopentanoate + NAD+ + H2O <=> 2-Oxoglutarate + NADH + H+ (R11768, EC 1.2.1.-). Catalysed by alpha-ketoglutaric semialdehyde dehydrogenase: ACE4RL_06205, ACE4RL_08675.
  D-Xylose <=> D-Xylulose (R01432, EC 5.3.1.5). Catalysed by xylose isomerase: xylA (ACE4RL_02230).
  Xylitol => D-Xylose. Xylitol + Oxygen <=> D-Xylose + Hydrogen peroxide (R07152, EC 1.1.3.41). Catalysed by alditol oxidase: ACE4RL_10680.
  5-Dehydro-4-deoxy-D-glucuronate <=> (4S)-4,6-Dihydroxy-2,5-dioxohexanoate (R04383, EC 5.3.1.17). Catalysed by 4-deoxy-L-threo-5-hexosulose-uronate ketol-isomerase: kduI (ACE4RL_10990).
  4-Deoxy-L-threo-hex-4-enopyranuronate <=> 5-Dehydro-4-deoxy-D-glucuronate (R13196, EC 4.2.99.25). Catalysed by unsaturated pyranuronate lyase: ACE4RL_06245, ACE4RL_11000.
  2-Dehydro-3-deoxy-D-gluconate <=> (4S)-4,6-Dihydroxy-2,5-dioxohexanoate. 2-Dehydro-3-deoxy-D-gluconate + NAD+ <=> (4S)-4,6-Dihydroxy-2,5-dioxohexanoate + NADH + H+ (R01542, EC 1.1.1.127). Catalysed by 2-dehydro-3-deoxy-D-gluconate 5-dehydrogenase: kduD (ACE4RL_10995).
  D-Ribulose 5-phosphate <=> D-Xylulose 5-phosphate (R01529, EC 5.1.3.1). Catalysed by ribulose-phosphate 3-epimerase: rpe (ACE4RL_10110).
  D-Ribulose <=> D-Ribulose 5-phosphate. ATP + D-Ribulose <=> ADP + D-Ribulose 5-phosphate (R01526, EC 2.7.1.47). Catalysed by D-ribulokinase: ACE4RL_07575.

Name of this pathway: Pentose and glucuronate interconversions - Devosia polycyclovorans
KEGG pathway dpv00040
Class: Metabolism > Carbohydrate metabolism

Modules complete in this genome:
  Glucuronate degradation, glucuronate => pyruvate + glyceraldehyde-3P (M00061)
